Pyruvate metabolism in Klebsiella michiganensis FDAARGOS 66
Subsystem of AGORA2 Klebsiella michiganensis FDAARGOS 66, a genome-scale metabolic model of Klebsiella michiganensis FDAARGOS 66, version 2.01. It holds 26 reactions and 48 genes.
Reactions are grouped by the subsystem they have in other AGORA2 strains.

1. aldehyde dehydrogenase (aminoacetaldehyde, nad[c]) (AACGLYDH), EC 1.2.1.3
   Aminoacetaldehyde + H2O + NAD+ <=> Glycine + 2 H+ + NADH  (cytoplasm)
   Genes: Klebsiella_michiganensis_FDAARGOS_66__.RAST.CDS.257 or Klebsiella_michiganensis_FDAARGOS_66__.RAST.CDS.615 or Klebsiella_michiganensis_FDAARGOS_66__.RAST.CDS.444

2. acetoin dehydrogenase (ACTD), EC 1.1.1.5
   (R)-Acetoin + NAD+ => Diacetyl + H+ + NADH  (cytoplasm)
   Genes: Klebsiella_michiganensis_FDAARGOS_66__.RAST.CDS.5390

3. 2-Oxogluterate synthase (AKGS), EC 1.2.4.2, 1.8.1.4, 2.3.1.61
   CO2 + NADH + Succinyl-CoA => 2-Oxoglutarate + CoA + NAD+  (cytoplasm)
   Genes: Klebsiella_michiganensis_FDAARGOS_66__.RAST.CDS.3712 or Klebsiella_michiganensis_FDAARGOS_66__.RAST.CDS.3713

4. alcohol dehydrogenase (glycerol) (ALCD19), EC 1.1.1.1
   D-Glyceraldehyde + H+ + NADH <=> Glycerol + NAD+  (cytoplasm)
   Genes: Klebsiella_michiganensis_FDAARGOS_66__.RAST.CDS.2504 or Klebsiella_michiganensis_FDAARGOS_66__.RAST.CDS.1639 or Klebsiella_michiganensis_FDAARGOS_66__.RAST.CDS.1826 or Klebsiella_michiganensis_FDAARGOS_66__.RAST.CDS.5513 or Klebsiella_michiganensis_FDAARGOS_66__.RAST.CDS.1900 or Klebsiella_michiganensis_FDAARGOS_66__.RAST.CDS.2440 or Klebsiella_michiganensis_FDAARGOS_66__.RAST.CDS.4856 or Klebsiella_michiganensis_FDAARGOS_66__.RAST.CDS.2442

5. Lactaldehyde Dehydrogenase (LCADi), EC 1.2.1.22
   H2O + (S)-lactaldehyde + NAD+ => 2 H+ + L-lactate + NADH  (cytoplasm)
   Genes: Klebsiella_michiganensis_FDAARGOS_66__.RAST.CDS.2026 or Klebsiella_michiganensis_FDAARGOS_66__.RAST.CDS.4739

6. L-Lactate dehydrogenase, irreversible (L_LACD)
   2 Ferricytochrome c + L-lactate => 2 Ferrocytochrome C + 2 H+ + Pyruvate  (cytoplasm)
   Genes: Klebsiella_michiganensis_FDAARGOS_66__.RAST.CDS.1741 or Klebsiella_michiganensis_FDAARGOS_66__.RAST.CDS.5088

7. D-Lactate Dehydrogenase (LDH_D), EC 1.1.1.28
   D-lactate + NAD+ <=> H+ + NADH + Pyruvate  (cytoplasm)
   Genes: Klebsiella_michiganensis_FDAARGOS_66__.RAST.CDS.4658 or Klebsiella_michiganensis_FDAARGOS_66__.RAST.CDS.5988

8. pyruvate formate lyase (PFL), EC 2.3.1.54
   CoA + Pyruvate => Acetyl-CoA + Formate  (cytoplasm)
   Genes: Klebsiella_michiganensis_FDAARGOS_66__.RAST.CDS.3967 or Klebsiella_michiganensis_FDAARGOS_66__.RAST.CDS.2607 or Klebsiella_michiganensis_FDAARGOS_66__.RAST.CDS.4182 or Klebsiella_michiganensis_FDAARGOS_66__.RAST.CDS.3842 or Klebsiella_michiganensis_FDAARGOS_66__.RAST.CDS.6405 or Klebsiella_michiganensis_FDAARGOS_66__.RAST.CDS.3966 or Klebsiella_michiganensis_FDAARGOS_66__.RAST.CDS.3843 or Klebsiella_michiganensis_FDAARGOS_66__.RAST.CDS.4181 or Klebsiella_michiganensis_FDAARGOS_66__.RAST.CDS.2606

9. acetaldehyde dehydrogenase (acetylating) (ACALD), EC 1.2.1.10
   Acetaldehyde + CoA + NAD+ <=> Acetyl-CoA + H+ + NADH  (cytoplasm)
   Genes: Klebsiella_michiganensis_FDAARGOS_66__.RAST.CDS.2442 or Klebsiella_michiganensis_FDAARGOS_66__.RAST.CDS.5513 or Klebsiella_michiganensis_FDAARGOS_66__.RAST.CDS.2610 or Klebsiella_michiganensis_FDAARGOS_66__.RAST.CDS.2440 or Klebsiella_michiganensis_FDAARGOS_66__.RAST.CDS.6256

10. Acetyl-CoA:carbon-dioxide ligase (ADP-forming) (ACCOACL), EC 6.4.1.2
   Acetyl-CoA + Carboxybiotin-carboxyl-carrier protein => Holocarboxylase (biotin covalent bound to Lys residue of apoC) + Malonyl-CoA  (cytoplasm)
   Genes: Klebsiella_michiganensis_FDAARGOS_66__.RAST.CDS.2975 and Klebsiella_michiganensis_FDAARGOS_66__.RAST.CDS.6171

11. Pyruvate-flavodoxin oxidoreductase (EC 1.2.7.-) (POR4), EC 1.2.7.1
   Acetyl-CoA + CO2 + Reduced ferredoxin <=> CoA + Oxidized ferredoxin + H+ + Pyruvate  (cytoplasm)
   Genes: Klebsiella_michiganensis_FDAARGOS_66__.RAST.CDS.5837 or Klebsiella_michiganensis_FDAARGOS_66__.RAST.CDS.4641

12. pyruvate oxidase (POX), EC 1.2.2.2
   H2O + Pyruvate + Ubiquinone-8 => Acetate + CO2 + Ubiquinol-8  (cytoplasm)
   Genes: Klebsiella_michiganensis_FDAARGOS_66__.RAST.CDS.3932

13. acetate kinase (ACKr), EC 2.7.2.1
   Acetate + ATP <=> Acetyl phosphate + ADP  (cytoplasm)
   Genes: Klebsiella_michiganensis_FDAARGOS_66__.RAST.CDS.6144

14. acylphosphatase (2) (ACYP_2), EC 3.6.1.7
   Acetyl phosphate + H2O => Acetate + H+ + phosphate  (cytoplasm)
   Genes: Klebsiella_michiganensis_FDAARGOS_66__.RAST.CDS.4078

15. phosphotransacetylase (PTAr), EC 2.3.1.8
   Acetyl-CoA + phosphate <=> Acetyl phosphate + CoA  (cytoplasm)
   Genes: Klebsiella_michiganensis_FDAARGOS_66__.RAST.CDS.6145

16. pyruvate decarboxylase (PYRDC), EC 4.1.1.1
   H+ + Pyruvate => Acetaldehyde + CO2  (cytoplasm)
   Genes: Klebsiella_michiganensis_FDAARGOS_66__.RAST.CDS.6207

17. L-Lactate dehydrogenase (ubiquinone) (L_LACD2), EC 1.1.2.3
   L-lactate + Ubiquinone-8 => Pyruvate + Ubiquinol-8  (cytoplasm)
   Genes: Klebsiella_michiganensis_FDAARGOS_66__.RAST.CDS.1741 or Klebsiella_michiganensis_FDAARGOS_66__.RAST.CDS.5088

18. L-Lactate dehydrogenase (menaquinone) (L_LACD3), EC 1.1.2.3
   L-lactate + Menaquinone 8 => Menaquinol 8 + Pyruvate  (cytoplasm)
   Genes: Klebsiella_michiganensis_FDAARGOS_66__.RAST.CDS.1741 or Klebsiella_michiganensis_FDAARGOS_66__.RAST.CDS.5088

19. Malic Enzyme (NADP) (ME2), EC 1.1.1.40
   L-malate + NADP+ => CO2 + NADPH + Pyruvate  (cytoplasm)
   Genes: Klebsiella_michiganensis_FDAARGOS_66__.RAST.CDS.6264

20. phosphoenolpyruvate carboxylase, reversible (PPCr), EC 4.1.1.31
   H+ + Oxaloacetate + phosphate <=> CO2 + H2O + Phosphoenolpyruvate  (cytoplasm)
   Genes: Klebsiella_michiganensis_FDAARGOS_66__.RAST.CDS.2064

21. Dihydroxyacetone phosphotransferase (DHAPT), EC 2.7.1.121
   glycerone + Phosphoenolpyruvate => Dihydroxyacetone phosphate + Pyruvate  (cytoplasm)
   Genes: Klebsiella_michiganensis_FDAARGOS_66__.RAST.CDS.1208 or Klebsiella_michiganensis_FDAARGOS_66__.RAST.CDS.1208 or Klebsiella_michiganensis_FDAARGOS_66__.RAST.CDS.1208 or Klebsiella_michiganensis_FDAARGOS_66__.RAST.CDS.1207 or Klebsiella_michiganensis_FDAARGOS_66__.RAST.CDS.1208 or Klebsiella_michiganensis_FDAARGOS_66__.RAST.CDS.1206

22. Methylglyoxal Synthase (MGSA), EC 4.2.3.3
   Dihydroxyacetone phosphate => methylglyoxal + phosphate  (cytoplasm)
   Genes: Klebsiella_michiganensis_FDAARGOS_66__.RAST.CDS.4061

23. Lactoylglutathione Lyase (LGTHL), EC 4.4.1.5
   Reduced glutathione + methylglyoxal => (R)-S-lactoylglutathionate(1-)  (cytoplasm)
   Genes: Klebsiella_michiganensis_FDAARGOS_66__.RAST.CDS.5331

24. Hydroxyacylglutathione Hydrolase (GLYOX), EC 3.1.2.6
   H2O + (R)-S-lactoylglutathionate(1-) => Reduced glutathione + H+ + D-lactate  (cytoplasm)
   Genes: Klebsiella_michiganensis_FDAARGOS_66__.RAST.CDS.2999

25. D-Lactate dehydrogenase irreversible (D_LACD), EC 1.1.2.4, 1.1.2.5
   2 Ferricytochrome c + D-lactate => 2 Ferrocytochrome C + 2 H+ + Pyruvate  (cytoplasm)
   Genes: Klebsiella_michiganensis_FDAARGOS_66__.RAST.CDS.4658 or Klebsiella_michiganensis_FDAARGOS_66__.RAST.CDS.5988

26. D-lactate dehydrogenase (LDH_D2), EC 1.1.2.4
   D-lactate + Ubiquinone-8 => Pyruvate + Ubiquinol-8  (cytoplasm)
   Genes: Klebsiella_michiganensis_FDAARGOS_66__.RAST.CDS.5988 or Klebsiella_michiganensis_FDAARGOS_66__.RAST.CDS.4658

Genes: Klebsiella_michiganensis_FDAARGOS_66__.RAST.CDS.257, Klebsiella_michiganensis_FDAARGOS_66__.RAST.CDS.615, Klebsiella_michiganensis_FDAARGOS_66__.RAST.CDS.444, Klebsiella_michiganensis_FDAARGOS_66__.RAST.CDS.2442, Klebsiella_michiganensis_FDAARGOS_66__.RAST.CDS.5513, Klebsiella_michiganensis_FDAARGOS_66__.RAST.CDS.2610, Klebsiella_michiganensis_FDAARGOS_66__.RAST.CDS.2440, Klebsiella_michiganensis_FDAARGOS_66__.RAST.CDS.6256, Klebsiella_michiganensis_FDAARGOS_66__.RAST.CDS.2975, Klebsiella_michiganensis_FDAARGOS_66__.RAST.CDS.6171, Klebsiella_michiganensis_FDAARGOS_66__.RAST.CDS.6144, Klebsiella_michiganensis_FDAARGOS_66__.RAST.CDS.5390, Klebsiella_michiganensis_FDAARGOS_66__.RAST.CDS.4078, Klebsiella_michiganensis_FDAARGOS_66__.RAST.CDS.3712, Klebsiella_michiganensis_FDAARGOS_66__.RAST.CDS.3713, Klebsiella_michiganensis_FDAARGOS_66__.RAST.CDS.2504, Klebsiella_michiganensis_FDAARGOS_66__.RAST.CDS.1639, Klebsiella_michiganensis_FDAARGOS_66__.RAST.CDS.1826, Klebsiella_michiganensis_FDAARGOS_66__.RAST.CDS.1900, Klebsiella_michiganensis_FDAARGOS_66__.RAST.CDS.4856, Klebsiella_michiganensis_FDAARGOS_66__.RAST.CDS.1208, Klebsiella_michiganensis_FDAARGOS_66__.RAST.CDS.1207, Klebsiella_michiganensis_FDAARGOS_66__.RAST.CDS.1206, Klebsiella_michiganensis_FDAARGOS_66__.RAST.CDS.4658, Klebsiella_michiganensis_FDAARGOS_66__.RAST.CDS.5988, Klebsiella_michiganensis_FDAARGOS_66__.RAST.CDS.2999, Klebsiella_michiganensis_FDAARGOS_66__.RAST.CDS.2026, Klebsiella_michiganensis_FDAARGOS_66__.RAST.CDS.4739, Klebsiella_michiganensis_FDAARGOS_66__.RAST.CDS.5331, Klebsiella_michiganensis_FDAARGOS_66__.RAST.CDS.1741, Klebsiella_michiganensis_FDAARGOS_66__.RAST.CDS.5088, Klebsiella_michiganensis_FDAARGOS_66__.RAST.CDS.6264, Klebsiella_michiganensis_FDAARGOS_66__.RAST.CDS.4061, Klebsiella_michiganensis_FDAARGOS_66__.RAST.CDS.3967, Klebsiella_michiganensis_FDAARGOS_66__.RAST.CDS.2607, Klebsiella_michiganensis_FDAARGOS_66__.RAST.CDS.4182, Klebsiella_michiganensis_FDAARGOS_66__.RAST.CDS.3842, Klebsiella_michiganensis_FDAARGOS_66__.RAST.CDS.6405, Klebsiella_michiganensis_FDAARGOS_66__.RAST.CDS.3966, Klebsiella_michiganensis_FDAARGOS_66__.RAST.CDS.3843, Klebsiella_michiganensis_FDAARGOS_66__.RAST.CDS.4181, Klebsiella_michiganensis_FDAARGOS_66__.RAST.CDS.2606, Klebsiella_michiganensis_FDAARGOS_66__.RAST.CDS.5837, Klebsiella_michiganensis_FDAARGOS_66__.RAST.CDS.4641, Klebsiella_michiganensis_FDAARGOS_66__.RAST.CDS.3932, Klebsiella_michiganensis_FDAARGOS_66__.RAST.CDS.2064, Klebsiella_michiganensis_FDAARGOS_66__.RAST.CDS.6145, Klebsiella_michiganensis_FDAARGOS_66__.RAST.CDS.6207